RNA biosynthesis > RNA polymerase II-dependent transcription > transcription co-activation > MEDIATOR complex > tail module > component MED2/MED29/MED32
Panicum hallii, MapMan bin assignment (PLAZA 5.0)

Identifier: 15.3.4.4.3.1
Parent bin: RNA biosynthesis > RNA polymerase II-dependent transcription > transcription co-activation > MEDIATOR complex > tail module

Genes assigned to this bin (2):
- Pahal.3G081500
- Pahal.3G081800
